L-histidine biosynthesis in Vibrio ouci

Class: Amino-acid biosynthesis. Proteins placed by automatic annotation (unreviewed entries).

Sub-pathway: L-histidine from 5-phospho-alpha-D-ribose 1-diphosphate
Step 1 of 9: ATP phosphoribosyltransferase (EC 2.4.2.17). Genes: hisG (ELS82_04445, A0A4Y8WIM6)
  1-(5-phospho-beta-D-ribosyl)-ATP + diphosphate = 5-phospho-alpha-D-ribose 1-diphosphate + ATP [RHEA:18473]
Step 3 of 9: phosphoribosyl-AMP cyclohydrolase (EC 3.5.4.19); phosphoribosyl-ATP diphosphatase (EC 3.6.1.31). Genes: hisI (ELS82_04410, A0A4Y8WJI8)
  1-(5-phospho-beta-D-ribosyl)-5'-AMP + H2O = 1-(5-phospho-beta-D-ribosyl)-5-[(5-phospho-beta-D-ribosylamino)methylideneamino]imidazole-4-carboxamide [RHEA:20049]
  1-(5-phospho-beta-D-ribosyl)-ATP + H2O = 1-(5-phospho-beta-D-ribosyl)-5'-AMP + diphosphate + H(+) [RHEA:22828]
Step 4 of 9: 1-(5-phosphoribosyl)-5-[(5-phosphoribosylamino)methylideneamino]imidazole-4-carboxamide isomerase (EC 5.3.1.16). Genes: hisA (ELS82_04420, A0A4Y8WIP3)
  1-(5-phospho-beta-D-ribosyl)-5-[(5-phospho-beta-D-ribosylamino)methylideneamino]imidazole-4-carboxamide = 5-[(5-phospho-1-deoxy-D-ribulos-1-ylimino)methylamino]-1-(5-phospho-beta-D-ribosyl)imidazole-4-carboxamide [RHEA:15469]
Step 5 of 9: imidazole glycerol-phosphate synthase (EC 4.3.2.10). Genes: hisF (ELS82_04415, A0A4Y8WJF2)
  5-[(5-phospho-1-deoxy-D-ribulos-1-ylimino)methylamino]-1-(5-phospho-beta-D-ribosyl)imidazole-4-carboxamide + L-glutamine = D-erythro-1-(imidazol-4-yl)glycerol 3-phosphate + 5-amino-1-(5-phospho-beta-D-ribosyl)imidazole-4-carboxamide + L-glutamate + H(+) [RHEA:24793]
Step 5 of 9: imidazole glycerol-phosphate synthase (EC 4.3.2.10); glutaminase (EC 3.5.1.2). Genes: hisH (ELS82_04425, A0A4Y8WKH8)
  5-[(5-phospho-1-deoxy-D-ribulos-1-ylimino)methylamino]-1-(5-phospho-beta-D-ribosyl)imidazole-4-carboxamide + L-glutamine = D-erythro-1-(imidazol-4-yl)glycerol 3-phosphate + 5-amino-1-(5-phospho-beta-D-ribosyl)imidazole-4-carboxamide + L-glutamate + H(+) [RHEA:24793]
  L-glutamine + H2O = L-glutamate + NH4(+) [RHEA:15889]
Step 6 of 9: imidazoleglycerol-phosphate dehydratase (EC 4.2.1.19); histidinol-phosphatase (EC 3.1.3.15). Genes: hisB (ELS82_04430, A0A4Y8WIZ5)
  D-erythro-1-(imidazol-4-yl)glycerol 3-phosphate = 3-(imidazol-4-yl)-2-oxopropyl phosphate + H2O [RHEA:11040]
  L-histidinol phosphate + H2O = L-histidinol + phosphate [RHEA:14465]
Step 7 of 9: histidinol-phosphate transaminase (EC 2.6.1.9). Genes: hisC (ELS82_04435, A0A4Y8WIP2)
  L-histidinol phosphate + 2-oxoglutarate = 3-(imidazol-4-yl)-2-oxopropyl phosphate + L-glutamate [RHEA:23744]
Step 9 of 9: histidinol dehydrogenase (EC 1.1.1.23). Genes: hisD (ELS82_04440, A0A4Y8WKG1)
  L-histidinol + 2 NAD(+) + H2O = L-histidine + 2 NADH + 3 H(+) [RHEA:20641]
